Organism: Chenopodium quinoa
Source: MapMan bin assignment (PLAZA 5.0)

Genes assigned to this bin (2):
- LOC110694950 (uncharacterized LOC110694950)
- LOC110713464 (uncharacterized LOC110713464)

MapMan bin: RNA processing > RNA modification > mRNA methylation > N6-methyladenosine demethylation > demethylase (ALKBH10)
Identifier: 16.5.8.3.2
Parent bin: RNA processing > RNA modification > mRNA methylation > N6-methyladenosine demethylation
